N(7)-methylguanine-tRNA biosynthesis in Wylensekiella montiformis

Class: tRNA modification. Proteins placed by automatic annotation (unreviewed entries).

Member: tRNA (guanine(46)-N(7))-methyltransferase (EC 2.1.1.33). Genes: trmB (FYJ78_01150, A0A6I2UWZ6)
  guanosine(46) in tRNA + S-adenosyl-L-methionine = N(7)-methylguanosine(46) in tRNA + S-adenosyl-L-homocysteine [RHEA:42708]
